MapMan bin: Cell cycle organisation > mitosis and meiosis > chromosome segregation > centromere assembly and maintenance
Species: Oryza sativa ssp. japonica
Database: MapMan bin assignment (PLAZA 5.0)
Identifier: 13.3.2.2
Parent bin: Cell cycle organisation > mitosis and meiosis > chromosome segregation
Child terms with annotated genes: Cell cycle organisation > mitosis and meiosis > chromosome segregation > centromere assembly and maintenance > chromosome passenger complex (CPC) (4); Cell cycle organisation > mitosis and meiosis > chromosome segregation > centromere assembly and maintenance > centromere maintenance factor (GIP) (5); Cell cycle organisation > mitosis and meiosis > chromosome segregation > centromere assembly and maintenance > histone H3 variant (CENH3) (1); Cell cycle organisation > mitosis and meiosis > chromosome segregation > centromere assembly and maintenance > CENH3-recruitment factor (KNL2/Mis18) (2)

Cell cycle organisation > mitosis and meiosis > chromosome segregation > centromere assembly and maintenance > chromosome passenger complex (CPC) (4):
- LOC4334220 (serine/threonine-protein kinase Aurora-3)
- LOC4345185 (uncharacterized LOC4345185)
- LOC4345906 (uncharacterized LOC4345906)
- LOC4347367 (uncharacterized LOC4347367)

Cell cycle organisation > mitosis and meiosis > chromosome segregation > centromere assembly and maintenance > centromere maintenance factor (GIP) (5):
LOC107277991, LOC4334622, Os11g0362633, Os11g0368172, Os03g0435800

Cell cycle organisation > mitosis and meiosis > chromosome segregation > centromere assembly and maintenance > histone H3 variant (CENH3) (1):
- LOC4339159 (histone H3-1)

Cell cycle organisation > mitosis and meiosis > chromosome segregation > centromere assembly and maintenance > CENH3-recruitment factor (KNL2/Mis18) (2):
LOC4335540, LOC4335539
